Pathway: One carbon pool by folate - Neisseria sp. KEM232
KEGG pathway nek00670
Organism: Neisseria sp. KEM232 (Prokaryotes > Bacteria > Betaproteobacteria > Neisseria)
Genes are placed on KEGG's reference pathway by orthology. The organism may not use every step.
Class: Metabolism > Metabolism of cofactors and vitamins

## C1-unit interconversion, prokaryotes (module M00140, complete in this genome)
1. Tetrahydrofolate <=> 5,10-Methylenetetrahydrofolate. 5,10-Methylenetetrahydrofolate + Glycine + H2O <=> Tetrahydrofolate + L-Serine (R00945, EC 2.1.2.1). Catalysed by glycine hydroxymethyltransferase: glyA (CGZ77_06685).
2. 5,10-Methylenetetrahydrofolate <=> 5,10-Methenyltetrahydrofolate. 5,10-Methylenetetrahydrofolate + NADP+ <=> 5,10-Methenyltetrahydrofolate + NADPH (R01220, EC 1.5.1.5). Catalysed by methylenetetrahydrofolate dehydrogenase (NADP+) / methenyltetrahydrofolate cyclohydrolase: CGZ77_04265.
3. 5,10-Methenyltetrahydrofolate <=> 10-Formyltetrahydrofolate. 5,10-Methenyltetrahydrofolate + H2O <=> 10-Formyltetrahydrofolate + H+ (R01655, EC 3.5.4.9). Catalysed by methylenetetrahydrofolate dehydrogenase (NADP+) / methenyltetrahydrofolate cyclohydrolase: CGZ77_04265.
4. 10-Formyltetrahydrofolate <=> Tetrahydrofolate. Tetrahydrofolate + Formate + ATP <=> ADP + Orthophosphate + 10-Formyltetrahydrofolate (R00943, EC 6.3.4.3). Catalysed by formate--tetrahydrofolate ligase: CGZ77_01985.

## Further reactions
- Tetrahydrofolate <=> 5,10-Methylenetetrahydrofolate. [Protein]-S8-aminomethyldihydrolipoyllysine + Tetrahydrofolate <=> Dihydrolipoylprotein + 5,10-Methylenetetrahydrofolate + Ammonia (R04125, EC 2.1.2.10). Catalysed by glycine cleavage system T protein (aminomethyltransferase): gcvT (CGZ77_05855).
- 5,10-Methylenetetrahydrofolate <=> Dihydrofolate. dUMP + 5,10-Methylenetetrahydrofolate <=> Dihydrofolate + dTMP (R02101, EC 2.1.1.45). Catalysed by thymidylate synthase: CGZ77_06390.
- Dihydrofolate <=> Tetrahydrofolate. Tetrahydrofolate + NAD+ <=> Dihydrofolate + NADH + H+ (R00936, EC 1.5.1.3). Catalysed by dihydrofolate reductase: CGZ77_11555.
- Dihydrofolate <=> Tetrahydrofolate. Tetrahydrofolate + NADP+ <=> Dihydrofolate + NADPH + H+ (R00939, EC 1.5.1.3). Catalysed by dihydrofolate reductase: CGZ77_11555.
- 5,10-Methylenetetrahydrofolate => 5-Methyltetrahydrofolate. 5-Methyltetrahydrofolate + NAD+ <=> 5,10-Methylenetetrahydrofolate + NADH + H+ (R07168, EC 1.5.1.54). Catalysed by methylenetetrahydrofolate reductase (NADH): metF (CGZ77_06435).
- 5,10-Methenyltetrahydrofolate => Folinic acid. Folinic acid <=> 5,10-Methenyltetrahydrofolate + H2O (R02300, EC 2.1.2.10). Catalysed by glycine cleavage system T protein (aminomethyltransferase): gcvT.
- Folinic acid => 5,10-Methenyltetrahydrofolate. ATP + Folinic acid + H+ <=> ADP + Orthophosphate + 5,10-Methenyltetrahydrofolate (R02301, EC 6.3.3.2). Catalysed by 5-formyltetrahydrofolate cyclo-ligase: CGZ77_05580.
- 5,10-Methenyltetrahydrofolate => Tetrahydrofolate. 5'-Phosphoribosylglycinamide + 5,10-Methenyltetrahydrofolate + H2O <=> 5'-Phosphoribosyl-N-formylglycinamide + Tetrahydrofolate (R04326, EC 2.1.2.2). Catalysed by phosphoribosylglycinamide formyltransferase 1: CGZ77_10730.
- 10-Formyltetrahydrofolate => Tetrahydrofolate. L-Methionyl-tRNA + 10-Formyltetrahydrofolate <=> Tetrahydrofolate + N-Formylmethionyl-tRNA (R03940, EC 2.1.2.9). Catalysed by methionyl-tRNA formyltransferase: CGZ77_06075.
- 10-Formyltetrahydrofolate <=> Tetrahydrofolate. 10-Formyltetrahydrofolate + 5'-Phosphoribosylglycinamide <=> Tetrahydrofolate + 5'-Phosphoribosyl-N-formylglycinamide (R04325, EC 2.1.2.2). Catalysed by phosphoribosylglycinamide formyltransferase 1: CGZ77_10730.
- 10-Formyltetrahydrofolate <=> Tetrahydrofolate. 10-Formyltetrahydrofolate + 1-(5'-Phosphoribosyl)-5-amino-4-imidazolecarboxamide <=> Tetrahydrofolate + 1-(5'-Phosphoribosyl)-5-formamido-4-imidazolecarboxamide (R04560, EC 2.1.2.3). Catalysed by phosphoribosylaminoimidazolecarboxamide formyltransferase / IMP cyclohydrolase: CGZ77_04545.
- Folate => Tetrahydrofolate. Tetrahydrofolate + 2 NAD+ <=> Folate + 2 NADH + 2 H+ (R00937, EC 1.5.1.3). Catalysed by dihydrofolate reductase: CGZ77_11555.
- Folate => Tetrahydrofolate. Tetrahydrofolate + 2 NADP+ <=> Folate + 2 NADPH + 2 H+ (R00940, EC 1.5.1.3). Catalysed by dihydrofolate reductase: CGZ77_11555.
- Folate <=> Dihydrofolate. Dihydrofolate + NAD+ <=> Folate + NADH + H+ (R02235, EC 1.5.1.3). Catalysed by dihydrofolate reductase: CGZ77_11555.
- Folate <=> Dihydrofolate. Dihydrofolate + NADP+ <=> Folate + NADPH + H+ (R02236, EC 1.5.1.3). Catalysed by dihydrofolate reductase: CGZ77_11555.

## Modules complete in this genome
- Tetrahydrofolate biosynthesis, GTP => THF (M00126)
- C1-unit interconversion, prokaryotes (M00140)
- Glycine cleavage system (M00621)
